AGORA2 Klebsiella oxytoca CHS143: Glutathione metabolism
Organism: Klebsiella oxytoca CHS143
8 reactions and 14 genes.
Reactions are grouped by the subsystem they have in other AGORA2 strains.

reaction | equation | compartment | EC | gene rule | PMID
5GLUP5T1: (5-Glutamyl)-peptide:amino-acid 5-glutamyltransferase | L-3-Cyanoalanine + L-glutamate + H+ <=> gamma-Glutamyl-beta-cyanoalanine + H2O | cytoplasm | 2.3.2.2 | Klebsiella_oxytoca_CHS143__.RAST.CDS.508 or Klebsiella_oxytoca_CHS143__.RAST.CDS.2467 | -
5GLUP5T2: (5-Glutamyl)-peptide:amino-acid 5-glutamyltransferase | L-3-Cyanoalanine + L-glutamate + 2 H+ => gamma-Glutamyl-3-aminopropiononitrile + CO2 + H2O | cytoplasm | 2.3.2.2 | Klebsiella_oxytoca_CHS143__.RAST.CDS.508 or Klebsiella_oxytoca_CHS143__.RAST.CDS.2467 | -
AMPTASECG: Alanyl Aminopeptidase (Cys-Gly) | L-cysteinylglycine + H2O => L-cysteine + Glycine | cytoplasm | 3.4.11.1, 3.4.11.2, 3.4.11.23, 3.4.13.-, 3.4.13.18 | Klebsiella_oxytoca_CHS143__.RAST.CDS.1346 or Klebsiella_oxytoca_CHS143__.RAST.CDS.3291 or Klebsiella_oxytoca_CHS143__.RAST.CDS.3352 or Klebsiella_oxytoca_CHS143__.RAST.CDS.910 or Klebsiella_oxytoca_CHS143__.RAST.CDS.2359 or Klebsiella_oxytoca_CHS143__.RAST.CDS.1417 or Klebsiella_oxytoca_CHS143__.RAST.CDS.2177 or Klebsiella_oxytoca_CHS143__.RAST.CDS.4609 or Klebsiella_oxytoca_CHS143__.RAST.CDS.2177 | -
GLUCYS: Gamma-Glutamylcysteine Synthetase | ATP + L-cysteine + L-glutamate => ADP + gamma-L-Glutamyl-L-cysteine + H+ + phosphate | cytoplasm | 6.3.2.2 | Klebsiella_oxytoca_CHS143__.RAST.CDS.4847 | -
GTHS: Glutathione Synthetase | ATP + gamma-L-Glutamyl-L-cysteine + Glycine => ADP + Reduced glutathione + H+ + phosphate | cytoplasm | 6.3.2.3 | Klebsiella_oxytoca_CHS143__.RAST.CDS.5405 | -
GTHP: Glutathione Peroxidase | 2 Reduced glutathione + Hydrogen peroxide => Oxidized glutathione + 2 H2O | cytoplasm | 1.11.1.9 | Klebsiella_oxytoca_CHS143__.RAST.CDS.3752 | -
GTHRD: glutathione disulfide reductase | 2 Reduced glutathione + NADP+ <=> Oxidized glutathione + H+ + NADPH | cytoplasm | 1.8.1.7 | Klebsiella_oxytoca_CHS143__.RAST.CDS.422 | -
GGTA: Gamma-glutamyltransferase | L-cysteinylglycine + L-glutamate => Reduced glutathione + H2O | cytoplasm | 2.3.2.2 | Klebsiella_oxytoca_CHS143__.RAST.CDS.508 or Klebsiella_oxytoca_CHS143__.RAST.CDS.2467 | -

Genes: Klebsiella_oxytoca_CHS143__.RAST.CDS.508, Klebsiella_oxytoca_CHS143__.RAST.CDS.2467, Klebsiella_oxytoca_CHS143__.RAST.CDS.1346, Klebsiella_oxytoca_CHS143__.RAST.CDS.3291, Klebsiella_oxytoca_CHS143__.RAST.CDS.3352, Klebsiella_oxytoca_CHS143__.RAST.CDS.910, Klebsiella_oxytoca_CHS143__.RAST.CDS.2359, Klebsiella_oxytoca_CHS143__.RAST.CDS.1417, Klebsiella_oxytoca_CHS143__.RAST.CDS.2177, Klebsiella_oxytoca_CHS143__.RAST.CDS.4609, Klebsiella_oxytoca_CHS143__.RAST.CDS.4847, Klebsiella_oxytoca_CHS143__.RAST.CDS.3752, Klebsiella_oxytoca_CHS143__.RAST.CDS.422, Klebsiella_oxytoca_CHS143__.RAST.CDS.5405